One subsystem of AGORA2 Lactobacillus casei ERR2221237, a genome-scale metabolic model of Lactobacillus casei ERR2221237, version 2.01: 49 reactions and 26 genes.
Reactions are grouped by the subsystem they have in other AGORA2 strains.

1. CDP-glycerol polyglycerophosphate glycerophosphotransferase
   N-Acetyl-beta-D-mannosaminyl-1,4-N-acetyl-D- glucosaminyldiphosphoundecaprenol + 45 CDPglycerol ⇌ 45 CMP + 45 H+ + Prenol-45n teichoic acid  (cytoplasm)
   MetaNetX MNXR28650

2. D-alanine-polyphosphoribitol ligase
   45 D-alanine + 45 ATP + Prenol-45n teichoic acid → 45 AMP + 45 H2O + 45 Diphosphate + Prenol-45n teichoic acid-alanine substituted  (cytoplasm)
   Genes: ERR2221237.contigs.RAST.CDS.2289 and ERR2221237.contigs.RAST.CDS.2286 and ERR2221237.contigs.RAST.CDS.2288 and ERR2221237.contigs.RAST.CDS.2287
   MetaNetX MNXR28649

3. Teichoic acid D-alanine substituted export
   Peptidoglycan polymer (n-1 subunits) + Prenol-45n teichoic acid-alanine substituted ⇌ glycerol teichoic acid (n=45), linked, D-ala substituted + Undecaprenyl phosphate  (cytoplasm)
   MetaNetX MNXR28654

4. UDP-N-acetylglucosamine:undecaprenylphosphate N-acetylglucosamine -1-phosphate transferase, EC 2.7.8.33
   UDP-N-acetyl-alpha-D-glucosamine(2-) + Undecaprenyl phosphate → UMP + Undecaprenyl diphospho N-acetyl-glucosamine  (cytoplasm)
   MetaNetX MNXR81467

5. Minor teichoic acid synthesis (n=30)
   H2O + 30 UDP-N-acetyl-D-galactosamine(2-) + 30 UDPglucose ⇌ minor teichoic acid (acetylgalactosamine glucose phosphate, n=30) + 30 UDP + 30 UMP  (cytoplasm)
   MetaNetX MNXR84311

6. teichuronic acid n=45 unlinked GalNAc-GlcA repeated
   45 UDP-N-acetyl-D-galactosamine(2-) + 45 UDP-D-glucuronate ⇌ 45 H+ + teichuronic acid (GlcA + GalNac, 45 repeating unit) + 45 UDP + 45 UMP  (cytoplasm)
   Genes: unknown genes and ERR2221237.contigs.RAST.CDS.1764 and unknown genes
   MetaNetX MNXR67395

7. phospho-N-acetylmuramoyl-pentapeptide-transferase (gamma-glutamate), EC 2.7.8.13
   UDP-N-acetylmuramoyl-L-alanyl-gamma-D-glutamyl-L-lysyl-D-alanyl-D-alanine + Undecaprenyl phosphate → Undecaprenyl-diphospho-N-acetylmuramoyl-L-alanyl-gamma-D-glutamyl-L-lysyl-D-alanyl-D-alanine + UMP  (cytoplasm)
   Genes: ERR2221237.contigs.RAST.CDS.3071
   MetaNetX MNXR55822

8. UDP-N-acetylglucosamine-N-acetylmuramyl-(pentapeptide)pyrophosphoryl-undecaprenol N-acetylglucosamine transferase, EC 2.4.1.227
   Undecaprenyl-diphospho-N-acetylmuramoyl-L-alanyl-gamma-D-glutamyl-L-lysyl-D-alanyl-D-alanine + UDP-N-acetyl-alpha-D-glucosamine(2-) → H+ + Undecaprenyl-diphospho-N-acetylmuramoyl-(N-acetylglucosamine)-L-alanyl-gamma-D-glutamyl-L-lysyl-D-alanyl-D-alanine + UDP  (cytoplasm)
   Genes: ERR2221237.contigs.RAST.CDS.3069
   MetaNetX MNXR55984

9. glutamine synthetase (uaaGgla), EC 6.3.1.2
   ATP + Ammonium + Undecaprenyl-diphospho-N-acetylmuramoyl-(N-acetylglucosamine)-L-alanyl-gamma-D-glutamyl-L-lysyl-D-alanyl-D-alanine → ADP + H+ + phosphate + Undecaprenyl-diphospho-N-acetylmuramoyl-(N-acetylglucosamine)-L-alanyl-D-isoglutaminyl-L-lysyl-D-alanyl-D-alanine  (cytoplasm)
   Genes: ERR2221237.contigs.RAST.CDS.1334
   MetaNetX MNXR83020

10. phospho-N-acetylmuramoyl-pentapeptide-transferase (meso-2,6-diaminopimelate), EC 2.7.8.13
   Undecaprenyl phosphate + UDP-N-acetylmuramoyl-L-alanyl-D-glutamyl-meso-2,6-diaminopimeloyl-D-alanyl-D-alanine → Undecaprenyl-diphospho-N-acetylmuramoyl-L-alanyl-D-glutamyl-meso-2,6-diaminopimeloyl-D-alanyl-D-alanine + UMP  (cytoplasm)
   Genes: ERR2221237.contigs.RAST.CDS.3071
   MetaNetX MNXR4101

11. UDP-N-acetylglucosamine-N-acetylmuramyl-(pentapeptide)pyrophosphoryl-undecaprenol N-acetylglucosamine transferase, EC 2.4.1.227
   UDP-N-acetyl-alpha-D-glucosamine(2-) + Undecaprenyl-diphospho-N-acetylmuramoyl-L-alanyl-D-glutamyl-meso-2,6-diaminopimeloyl-D-alanyl-D-alanine → H+ + Undecaprenyl-diphospho-N-acetylmuramoyl-(N-acetylglucosamine)-L-ala-D-glu-meso-2,6-diaminopimeloyl-D-ala-D-ala + UDP  (cytoplasm)
   Genes: ERR2221237.contigs.RAST.CDS.3069
   MetaNetX MNXR55985

12. glutamine synthetase (uaagmda), EC 6.3.1.2
   ATP + Ammonium + Undecaprenyl-diphospho-N-acetylmuramoyl-(N-acetylglucosamine)-L-ala-D-glu-meso-2,6-diaminopimeloyl-D-ala-D-ala → ADP + H+ + phosphate + Undecaprenyl-diphospho-N-acetylmuramoyl-(N-acetylglucosamine)-L-alanyl-D-glutaminyl-meso-2,6-diaminopimeloyl-D-alanyl-D-alanine  (cytoplasm)
   Genes: ERR2221237.contigs.RAST.CDS.1334
   MetaNetX MNXR83021

13. Peptidoglycan subunit synthesis
   Peptidoglycan polymer (n-1 subunits) + H+ + Undecaprenyl-diphospho-N-acetylmuramoyl-(N-acetylglucosamine)-L-ala-D-glu-meso-2,6-diaminopimeloyl-D-ala-D-ala → Peptidoglycan polymer (n subunits) + CO2 + Undecaprenyl diphosphate  (cytoplasm)
   Genes: ERR2221237.contigs.RAST.CDS.1408 or ERR2221237.contigs.RAST.CDS.2862 or ERR2221237.contigs.RAST.CDS.2304
   MetaNetX MNXR67415

14. undecaprenyl-diphosphatase, EC 3.6.1.27
   H2O + Undecaprenyl diphosphate → H+ + phosphate + Undecaprenyl phosphate  (cytoplasm)
   Genes: ERR2221237.contigs.RAST.CDS.789
   MetaNetX MNXR55989

15. Teichoic acid glucose substituted export
   Peptidoglycan polymer (n-1 subunits) + Prenol-45n teichoic acid-glucose substituted ⇌ glycerol teichoic acid (n=45), linked, glucose substituted + Undecaprenyl phosphate  (cytoplasm)
   MetaNetX MNXR28653

16. Teichoic acid unsubstituted export
   Peptidoglycan polymer (n-1 subunits) + Prenol-45n teichoic acid ⇌ glycerol teichoic acid (n=45), linked, unsubstituted + Undecaprenyl phosphate  (cytoplasm)
   MetaNetX MNXR28652

17. Polyglycerol-phosphate alpha-glucosyltransferase
   Prenol-45n teichoic acid + 45 UDPglucose ⇌ 45 H+ + Prenol-45n teichoic acid-glucose substituted + 45 UDP  (cytoplasm)
   Genes: ERR2221237.contigs.RAST.CDS.804 or ERR2221237.contigs.RAST.CDS.803
   MetaNetX MNXR80491

18. glucosamine-1-phosphate N-acetyltransferase, EC 2.3.1.157
   Acetyl-CoA + D-Glucosamine 1-phosphate → N-Acetyl-D-glucosamine 1-phosphate + CoA + H+  (cytoplasm)
   Genes: ERR2221237.contigs.RAST.CDS.333 and ERR2221237.contigs.RAST.CDS.333
   MetaNetX MNXR2417

19. glutamine synthetase (uaaAgld), EC 6.3.1.2
   ATP + Ammonium + Undecaprenyl-diphospho-N-acetylmuramoyl-(N-acetylglucosamine)-L-alanyl-D-glutamyl-L-lysyl-D-alanyl-D-alanine → ADP + H+ + phosphate + Undecaprenyl-diphospho-N-acetylmuramoyl-(N-acetylglucosamine)-L-alanyl-D-glutaminyl-L-lysyl-D-alanyl-D-alanine  (cytoplasm)
   Genes: ERR2221237.contigs.RAST.CDS.1334
   MetaNetX MNXR83019

20. Hexadecanoyl(palmitoyl)-glycerol-3-phosphate O-acyltransferase
   Glycerol 3-phosphate + fa6coa,Iso-C16:0 CoA Isohexadecanoyl-CoA ⇌ 1-hexadecanoyl-sn-glycerol 3-phosphate + CoA  (cytoplasm)
   Genes: ERR2221237.contigs.RAST.CDS.1296 and ERR2221237.contigs.RAST.CDS.2939
   MetaNetX MNXR80496

21. phosphoglucosamine mutase, EC 5.4.2.10
   D-Glucosamine 1-phosphate ⇌ D-Glucosamine 6-phosphate  (cytoplasm)
   Genes: ERR2221237.contigs.RAST.CDS.746 or ERR2221237.contigs.RAST.CDS.2067
   MetaNetX MNXR4183

22. Stearoyl-glycerol-3-phosphate O-acyltransferase
   Glycerol 3-phosphate + Stearoyl-CoA (n-C18:0CoA) → 1-octadecanoyl-sn-glycerol 3-phosphate + CoA  (cytoplasm)
   Genes: ERR2221237.contigs.RAST.CDS.2939 and ERR2221237.contigs.RAST.CDS.1296
   MetaNetX MNXR92341

23. Tetradecanoyl-CoA(myristoyl)-glycerol-3-phosphate O-acyltransferase
   Glycerol 3-phosphate + Tetradecanoyl-CoA (n-C14:0CoA) ⇌ 1-tetradecanoyl-sn-glycerol 3-phosphate + CoA  (cytoplasm)
   Genes: ERR2221237.contigs.RAST.CDS.1296 and ERR2221237.contigs.RAST.CDS.2939
   MetaNetX MNXR28660

24. DTDP-4-Dehydrorhamnose 3, 5-Epimerase, EC 5.1.3.13
   dTDP-4-dehydro-6-deoxy-alpha-D-glucose(2-) → dTDP-4-dehydro-6-deoxy-L-mannose(2-)  (cytoplasm)
   Genes: ERR2221237.contigs.RAST.CDS.2650 or ERR2221237.contigs.RAST.CDS.2133
   MetaNetX MNXR74752

25. Myristoyl-lipoteichoic acid synthesis n=24 linked glucose substituted
   Myristoyllipoteichoic acid (n=24), linked, unsubstituted + 24 UDPglucose ⇌ 24 H+ + Myristoyllipoteichoic acid (n=24), linked, glucose substituted + 24 UDP  (cytoplasm)
   Genes: ERR2221237.contigs.RAST.CDS.803 or ERR2221237.contigs.RAST.CDS.804
   MetaNetX MNXR80535

26. Palmitoyl-lipoteichoic acid synthesis n=24 linked glucose substituted
   Palmitoyllipoteichoic acid (n=24), linked, unsubstituted + 24 UDPglucose ⇌ 24 H+ + Palmitoyllipoteichoic acid (n=24), linked, glucose substituted + 24 UDP  (cytoplasm)
   Genes: ERR2221237.contigs.RAST.CDS.803 or ERR2221237.contigs.RAST.CDS.804
   MetaNetX MNXR80534

27. Stearoyl-lipoteichoic acsd synthesis n=24 linked glucose substituted
   Stearoyllipoteichoic acid (n=24), linked, unsubstituted + 24 UDPglucose ⇌ 24 H+ + Stearoyllipoteichoic acid (n=24), linked, glucose substituted + 24 UDP  (cytoplasm)
   Genes: ERR2221237.contigs.RAST.CDS.803 or ERR2221237.contigs.RAST.CDS.804
   MetaNetX MNXR80536

28. Anteisopentadecanoyl-lipoteichoic acid synthesis n=24 linked glucose substituted
   Anteisopentadecanoyllipoteichoic acid (n=24), linked, unsubstituted + 24 UDPglucose ⇌ Anteisopentadecanoyllipoteichoic acid (n=24), linked, glucose substituted + 24 H+ + 24 UDP  (cytoplasm)
   Genes: ERR2221237.contigs.RAST.CDS.803 or ERR2221237.contigs.RAST.CDS.804
   MetaNetX MNXR80541

29. Anteisoheptadecanoyl-lipoteichoic acid synthesis n=24 linked glucose substituted
   Anteisoheptadecanoyllipoteichoic acid (n=24), linked, unsubstituted + 24 UDPglucose ⇌ Anteisoheptadecanoyllipoteichoic acid (n=24), linked, glucose substituted + 24 H+ + 24 UDP  (cytoplasm)
   Genes: ERR2221237.contigs.RAST.CDS.803 or ERR2221237.contigs.RAST.CDS.804
   MetaNetX MNXR80538

30. Isotetradecanoyl-lipoteichoic acid synthesis n=24 linked glucose substituted
   Isotetradecanoyllipoteichoic acid (n=24), linked, unsubstituted + 24 UDPglucose ⇌ 24 H+ + Isotetradecanoyllipoteichoic acid (n=24), linked, glucose substituted + 24 UDP  (cytoplasm)
   Genes: ERR2221237.contigs.RAST.CDS.804 or ERR2221237.contigs.RAST.CDS.803
   MetaNetX MNXR80539

31. Isopentadecanoyl-lipoteichoic acid synthesis n=24 linked glucose substituted
   Isopentadecanoyllipoteichoic acid (n=24), linked, unsubstituted + 24 UDPglucose ⇌ 24 H+ + Isopentadecanoyllipoteichoic acid (n=24), linked, glucose substituted + 24 UDP  (cytoplasm)
   Genes: ERR2221237.contigs.RAST.CDS.803 or ERR2221237.contigs.RAST.CDS.804
   MetaNetX MNXR80540

32. Isohexadecanoyl-lipoteichoic acid synthesis n=24 linked glucose substituted
   Isohexadecanoyllipoteichoic acid (n=24), linked, unsubstituted + 24 UDPglucose ⇌ 24 H+ + Isohexadecanoyllipoteichoic acid (n=24), linked, glucose substituted + 24 UDP  (cytoplasm)
   Genes: ERR2221237.contigs.RAST.CDS.803 or ERR2221237.contigs.RAST.CDS.804
   MetaNetX MNXR80542

33. Isoheptadecanoyl-lipoteichoic acid synthesis n=24 linked glucose substituted
   Isoheptadecanoyllipoteichoic acid (n=24), linked, unsubstituted + 24 UDPglucose ⇌ 24 H+ + Isoheptadecanoyllipoteichoic acid (n=24), linked, glucose substituted + 24 UDP  (cytoplasm)
   Genes: ERR2221237.contigs.RAST.CDS.803 or ERR2221237.contigs.RAST.CDS.804
   MetaNetX MNXR80537

34. Myristoyl-lipoteichoic acid synthesis n=24 unlinked D-alanine substituted
   24 D-alanine + 24 ATP + Myristoyllipoteichoic acid (n=24), linked, unsubstituted → 24 AMP + 24 H2O + Myristoyllipoteichoic acid (n=24), linked, D-alanine substituted + 24 Diphosphate  (cytoplasm)
   Genes: ERR2221237.contigs.RAST.CDS.2289
   MetaNetX MNXR94336

35. Palmitoyl-lipoteichoic acid synthesis n=24 unlinked D-alanine substituted
   24 D-alanine + 24 ATP + Palmitoyllipoteichoic acid (n=24), linked, unsubstituted → 24 AMP + 24 H2O + Palmitoyllipoteichoic acid (n=24), linked, D-alanine substituted + 24 Diphosphate  (cytoplasm)
   Genes: ERR2221237.contigs.RAST.CDS.2289
   MetaNetX MNXR28773

36. Stearoyl-lipoteichoic acid synthesis n=24 unlinked D-alanine substituted
   24 D-alanine + 24 ATP + Stearoyllipoteichoic acid (n=24), linked, unsubstituted → 24 AMP + 24 H2O + 24 Diphosphate + Stearoyllipoteichoic acid (n=24), linked, D-alanine substituted  (cytoplasm)
   Genes: ERR2221237.contigs.RAST.CDS.2289
   MetaNetX MNXR28775

37. Anteisopentadecanoyl-lipoteichoic acid synthesis n=24 unlinked D-alanine substituted
   Anteisopentadecanoyllipoteichoic acid (n=24), linked, unsubstituted + 24 D-alanine + 24 ATP → Anteisopentadecanoyllipoteichoic acid (n=24), linked, D-alanine substituted + 24 AMP + 24 H2O + 24 Diphosphate  (cytoplasm)
   Genes: ERR2221237.contigs.RAST.CDS.2289
   MetaNetX MNXR80543

38. Anteisoheptadecanoyl-lipoteichoic acid synthesis n=24 unlinked D-alanine substituted
   Anteisoheptadecanoyllipoteichoic acid (n=24), linked, unsubstituted + 24 D-alanine + 24 ATP → Anteisoheptadecanoyllipoteichoic acid (n=24), linked, D-alanine substituted + 24 AMP + 24 H2O + 24 Diphosphate  (cytoplasm)
   Genes: ERR2221237.contigs.RAST.CDS.2289
   MetaNetX MNXR28777

39. Isotetradecanoyl-lipoteichoic acid synthesis n=24 unlinked D-alanine substituted
   24 D-alanine + 24 ATP + Isotetradecanoyllipoteichoic acid (n=24), linked, unsubstituted → 24 AMP + 24 H2O + Isotetradecanoyllipoteichoic acid (n=24), linked, D-alanine substituted + 24 Diphosphate  (cytoplasm)
   Genes: ERR2221237.contigs.RAST.CDS.2289
   MetaNetX MNXR28778

40. Isopentadecanoyl-lipoteichoic acid synthesis n=24 unlinked D-alanine substituted
   24 D-alanine + 24 ATP + Isopentadecanoyllipoteichoic acid (n=24), linked, unsubstituted → 24 AMP + 24 H2O + Isopentadecanoyllipoteichoic acid (n=24), linked, D-alanine substituted + 24 Diphosphate  (cytoplasm)
   Genes: ERR2221237.contigs.RAST.CDS.2289
   MetaNetX MNXR28779

41. Isohexadecanoyl-lipoteichoic acid synthesis n=24 unlinked D-alanine substituted
   24 D-alanine + 24 ATP + Isohexadecanoyllipoteichoic acid (n=24), linked, unsubstituted → 24 AMP + 24 H2O + Isohexadecanoyllipoteichoic acid (n=24), linked, D-alanine substituted + 24 Diphosphate  (cytoplasm)
   Genes: ERR2221237.contigs.RAST.CDS.2289
   MetaNetX MNXR28781

42. Isoheptadecanoyl-lipoteichoic acid synthesis n=24 unlinked D-alanine substituted
   24 D-alanine + 24 ATP + Isoheptadecanoyllipoteichoic acid (n=24), linked, unsubstituted → 24 AMP + 24 H2O + Isoheptadecanoyllipoteichoic acid (n=24), linked, D-alanine substituted + 24 Diphosphate  (cytoplasm)
   Genes: ERR2221237.contigs.RAST.CDS.2289
   MetaNetX MNXR28776

43. UDP-N-acetylenolpyruvoylglucosamine reductase, EC 1.1.1.158
   H+ + NADPH + UDP-N-acetyl-3-O-(1-carboxyvinyl)-D-glucosamine → NADP+ + UDP-N-acetylmuramate  (cytoplasm)
   Genes: ERR2221237.contigs.RAST.CDS.2085
   MetaNetX MNXR55988

44. UDP-N-acetylmuramoyl-L-alanine synthetase, EC 6.3.2.8
   L-alanine + ATP + UDP-N-acetylmuramate → ADP + H+ + phosphate + UDP-N-acetylmuramoyl-L-alanine  (cytoplasm)
   Genes: ERR2221237.contigs.RAST.CDS.1394
   MetaNetX MNXR55986

45. UDP-N-acetylmuramoyl-L-alanyl-D-glutamate synthetase, EC 6.3.2.9
   ATP + D-Glutamate + UDP-N-acetylmuramoyl-L-alanine → ADP + H+ + phosphate + UDP-N-acetylmuramoyl-L-alanyl-D-glutamate  (cytoplasm)
   Genes: ERR2221237.contigs.RAST.CDS.3070
   MetaNetX MNXR5205

46. UDP-N-acetylmuramoyl-L-alanyl-D-glutamyl-meso-2,6-diaminopimelate synthetase, EC 6.3.2.13
   meso-2,6-Diaminoheptanedioate + ATP + UDP-N-acetylmuramoyl-L-alanyl-D-glutamate → ADP + H+ + phosphate + UDP-N-acetylmuramoyl-L-alanyl-D-gamma-glutamyl-meso-2,6-diaminopimelate  (cytoplasm)
   MetaNetX MNXR5186

47. UDP-N-acetylmuramoyl-L-alanyl-D-glutamyl-meso-2,6-diaminopimeloyl-D-alanyl-D-alanine synthetase, EC 6.3.2.15
   D-Alanyl-D-alanine + ATP + UDP-N-acetylmuramoyl-L-alanyl-D-gamma-glutamyl-meso-2,6-diaminopimelate → ADP + H+ + phosphate + UDP-N-acetylmuramoyl-L-alanyl-D-glutamyl-meso-2,6-diaminopimeloyl-D-alanyl-D-alanine  (cytoplasm)
   MetaNetX MNXR5251

48. Undecaprenyl diphosphate synthase, EC 2.5.1.31
   Farnesyl diphosphate + 8 Isopentenyl diphosphate → 8 Diphosphate + Undecaprenyl diphosphate  (cytoplasm)
   Genes: ERR2221237.contigs.RAST.CDS.1263
   MetaNetX MNXR55990

49. URFGTT, EC 2.1.1.-
   2-Octaprenyl-6-methoxy-1,4-benzoquinone + S-Adenosyl-L-methionine → 2-Octaprenyl-3-methyl-6-methoxy-1,4-benzoquinone + S-Adenosyl-L-homocysteine + H+  (cytoplasm)
   Genes: ERR2221237.contigs.RAST.CDS.1846
   MetaNetX MNXR56039

Genes: ERR2221237.contigs.RAST.CDS.2289, ERR2221237.contigs.RAST.CDS.2286, ERR2221237.contigs.RAST.CDS.2288, ERR2221237.contigs.RAST.CDS.2287, ERR2221237.contigs.RAST.CDS.333, ERR2221237.contigs.RAST.CDS.1334, ERR2221237.contigs.RAST.CDS.1296, ERR2221237.contigs.RAST.CDS.2939, ERR2221237.contigs.RAST.CDS.3071, ERR2221237.contigs.RAST.CDS.1408, ERR2221237.contigs.RAST.CDS.2862, ERR2221237.contigs.RAST.CDS.2304, ERR2221237.contigs.RAST.CDS.746, ERR2221237.contigs.RAST.CDS.2067, ERR2221237.contigs.RAST.CDS.804, ERR2221237.contigs.RAST.CDS.803, ERR2221237.contigs.RAST.CDS.2650, ERR2221237.contigs.RAST.CDS.2133, ERR2221237.contigs.RAST.CDS.1764, ERR2221237.contigs.RAST.CDS.3069, ERR2221237.contigs.RAST.CDS.3070, ERR2221237.contigs.RAST.CDS.1394, ERR2221237.contigs.RAST.CDS.2085, ERR2221237.contigs.RAST.CDS.789, ERR2221237.contigs.RAST.CDS.1263, ERR2221237.contigs.RAST.CDS.1846

Subsystem: Cell wall biosynthesis